Organism: Rhodococcus oxybenzonivorans. Proteins placed by automatic annotation (unreviewed entries).

Sub-pathway: 2-oxobutanoate from L-threonine
Step 1 of 1: threonine ammonia-lyase (EC 4.3.1.19). Genes: CBI38_12555 (A0A2S2C3X0)
  L-threonine = 2-oxobutanoate + NH4(+) [RHEA:22108]

Sub-pathway: L-isoleucine from 2-oxobutanoate
Step 1 of 4: acetolactate synthase (EC 2.2.1.6). Genes: CBI38_01125 (A0A2S2BP38), CBI38_01735 (A0A2S2BPB6), CBI38_11125 (A0A2S2BTU5), CBI38_18340 (A0A2S2BX57), CBI38_18345 (A0A2S2BXJ0), CBI38_30185 (A0A2S2C2Q5), CBI38_36035 (A0A2S2C7G3)
  2 pyruvate + H(+) = (2S)-2-acetolactate + CO2 [RHEA:25249]
Step 2 of 4: ketol-acid reductoisomerase (NADP(+)) (EC 1.1.1.86); ketol-acid reductoisomerase [NAD(P)(+)] (EC 1.1.1.383). Genes: ilvC (CBI38_18335, A0A2S2BX52)
  (2R)-2,3-dihydroxy-3-methylbutanoate + NADP(+) = (2S)-2-acetolactate + NADPH + H(+) [RHEA:22068]
  (2R,3R)-2,3-dihydroxy-3-methylpentanoate + NADP(+) = (S)-2-ethyl-2-hydroxy-3-oxobutanoate + NADPH + H(+) [RHEA:13493]
Step 3 of 4: dihydroxy-acid dehydratase (EC 4.2.1.9). Genes: ilvD (CBI38_26055, A0A2S2C112)
  (2R)-2,3-dihydroxy-3-methylbutanoate = 3-methyl-2-oxobutanoate + H2O [RHEA:24809]
  (2R,3R)-2,3-dihydroxy-3-methylpentanoate = (S)-3-methyl-2-oxopentanoate + H2O [RHEA:27694]
Step 3 of 4: dihydroxy-acid dehydratase (EC 4.2.1.9). Genes: ilvD (CBI38_18355, A0A2S2BX59)
  (2R,3R)-2,3-dihydroxy-3-methylpentanoate = (S)-3-methyl-2-oxopentanoate + H2O [RHEA:27694]
  (2R)-2,3-dihydroxy-3-methylbutanoate = 3-methyl-2-oxobutanoate + H2O [RHEA:24809]
Step 4 of 4: branched-chain-amino-acid transaminase (EC 2.6.1.42). Genes: CBI38_12135 (A0A2S2BUH3)
  L-leucine + 2-oxoglutarate = 4-methyl-2-oxopentanoate + L-glutamate [RHEA:18321]
  L-isoleucine + 2-oxoglutarate = (S)-3-methyl-2-oxopentanoate + L-glutamate [RHEA:24801]
  L-valine + 2-oxoglutarate = 3-methyl-2-oxobutanoate + L-glutamate [RHEA:24813]
Step 4 of 4: branched-chain-amino-acid transaminase (EC 2.6.1.42). Genes: ilvE (CBI38_09240, A0A2S2BT08)
  L-leucine + 2-oxoglutarate = 4-methyl-2-oxopentanoate + L-glutamate [RHEA:18321]
  L-valine + 2-oxoglutarate = 3-methyl-2-oxobutanoate + L-glutamate [RHEA:24813]
  L-isoleucine + 2-oxoglutarate = (S)-3-methyl-2-oxopentanoate + L-glutamate [RHEA:24801]

Pathway: L-isoleucine biosynthesis (amino-acid biosynthesis) in Rhodococcus oxybenzonivorans.
